Gut microbiome atlas model msp_0049: Phenylpropanoid biosynthesis
Organism: unclassified Lachnoclostridium (metagenomic species pangenome msp_0049)
4 reactions.
The model file names no subsystems; reactions are grouped by the subsystem or pathway that their identifiers have in BiGG, VMH, KEGG or MetaCyc, so a group may be only a fragment of its pathway.

reaction | equation | compartment | EC | gene rule | PMID
phenylacrylic acid decarboxylase | H+ + 4-Coumarate => CO2 + 4-Vinylphenol | cytosol | 4.1.1.- | - | -
rxn02415 | H+ + Caffeate => CO2 + 3,4-Dihydroxystyrene | cytosol | 4.1.1.- | - | -
beta-D-Glucosyl-2-coumarinate glucohydrolase | H2O + beta-D-Glucosyl-2-coumarinate => D-Glucose + 2-Coumarinate | cytosol | 3.2.1.21 | - | -
S-adenosyl-L-methionine:caffeoyl-CoA 3-O-methyltransferase | S-Adenosyl-L-methionine + 5-Hydroxyferuloyl-CoA <=> S-Adenosyl-homocysteine + H+ + Sinapoyl-CoA | cytosol | 2.1.1.104 | - | -